Regulon: Sme2.5_03616.1_g00007.1 targets
Species: Solanum melongena
Database: PlantRegMap
Method: promoter scan with the factor's binding motif, no further support

Genes with the motif in their promoter (769):
Sme2.5_07460.1_g00001.1, Sme2.5_00471.1_g00008.1, Sme2.5_11202.1_g00002.1, Sme2.5_00609.1_g00009.1, Sme2.5_01285.1_g00002.1, Sme2.5_01243.1_g00009.1, Sme2.5_00658.1_g00002.1, Sme2.5_00294.1_g00005.1, Sme2.5_13766.1_g00002.1, Sme2.5_02587.1_g00016.1, Sme2.5_00571.1_g00008.1, Sme2.5_01963.1_g00006.1, Sme2.5_04362.1_g00007.1, Sme2.5_00398.1_g00027.1, Sme2.5_00017.1_g00047.1, Sme2.5_05592.1_g00002.1, Sme2.5_02393.1_g00003.1, Sme2.5_10028.1_g00002.1, Sme2.5_02523.1_g00008.1, Sme2.5_05546.1_g00004.1, Sme2.5_00960.1_g00013.1, Sme2.5_00694.1_g00005.1, Sme2.5_00817.1_g00008.1, Sme2.5_04331.1_g00004.1, Sme2.5_04264.1_g00006.1,
Sme2.5_13887.1_g00001.1, Sme2.5_00013.1_g00026.1, Sme2.5_07768.1_g00001.1, Sme2.5_10318.1_g00003.1, Sme2.5_00537.1_g00008.1, Sme2.5_19470.1_g00001.1, Sme2.5_02896.1_g00001.1, Sme2.5_00005.1_g00025.1, Sme2.5_12905.1_g00002.1, Sme2.5_02876.1_g00003.1, Sme2.5_05919.1_g00001.1, Sme2.5_01721.1_g00003.1, Sme2.5_00864.1_g00005.1, Sme2.5_12851.1_g00001.1, Sme2.5_03301.1_g00001.1, Sme2.5_02912.1_g00002.1, Sme2.5_08739.1_g00001.1, Sme2.5_09421.1_g00002.1, Sme2.5_00010.1_g00005.1, Sme2.5_02903.1_g00003.1, Sme2.5_03634.1_g00001.1, Sme2.5_12699.1_g00001.1, Sme2.5_00292.1_g00006.1, Sme2.5_07326.1_g00003.1, Sme2.5_09801.1_g00003.1,
Sme2.5_00236.1_g00009.1, Sme2.5_05119.1_g00001.1, Sme2.5_03164.1_g00002.1, Sme2.5_06786.1_g00007.1, Sme2.5_01443.1_g00001.1, Sme2.5_17758.1_g00001.1, Sme2.5_03890.1_g00007.1, Sme2.5_26426.1_g00001.1, Sme2.5_02876.1_g00006.1, Sme2.5_01362.1_g00011.1, Sme2.5_06948.1_g00001.1, Sme2.5_12667.1_g00004.1, Sme2.5_17894.1_g00001.1, Sme2.5_05269.1_g00002.1, Sme2.5_02151.1_g00004.1, Sme2.5_08466.1_g00004.1, Sme2.5_04696.1_g00005.1, Sme2.5_04682.1_g00001.1, Sme2.5_11955.1_g00002.1, Sme2.5_02151.1_g00002.1, Sme2.5_14426.1_g00003.1, Sme2.5_17138.1_g00001.1, Sme2.5_03903.1_g00005.1, Sme2.5_04044.1_g00004.1, Sme2.5_04222.1_g00004.1,
Sme2.5_12341.1_g00003.1, Sme2.5_00201.1_g00014.1, Sme2.5_08652.1_g00001.1, Sme2.5_02027.1_g00008.1, Sme2.5_01917.1_g00011.1, Sme2.5_00190.1_g00013.1, Sme2.5_00151.1_g00013.1, Sme2.5_01695.1_g00001.1, Sme2.5_06970.1_g00002.1, Sme2.5_04231.1_g00005.1, Sme2.5_02266.1_g00007.1, Sme2.5_02622.1_g00004.1, Sme2.5_00836.1_g00001.1, Sme2.5_01250.1_g00006.1, Sme2.5_05755.1_g00003.1, Sme2.5_00058.1_g00027.1, Sme2.5_02490.1_g00006.1, Sme2.5_00813.1_g00001.1, Sme2.5_02628.1_g00008.1, Sme2.5_06018.1_g00002.1, Sme2.5_04111.1_g00004.1, Sme2.5_00468.1_g00015.1, Sme2.5_01002.1_g00004.1, Sme2.5_01100.1_g00003.1, Sme2.5_08803.1_g00002.1,
Sme2.5_17498.1_g00002.1, Sme2.5_08376.1_g00004.1, Sme2.5_00912.1_g00008.1, Sme2.5_01206.1_g00009.1, Sme2.5_01006.1_g00003.1, Sme2.5_20232.1_g00001.1, Sme2.5_08481.1_g00002.1, Sme2.5_15322.1_g00001.1, Sme2.5_05247.1_g00003.1, Sme2.5_08138.1_g00002.1, Sme2.5_16465.1_g00001.1, Sme2.5_11881.1_g00001.1, Sme2.5_02874.1_g00009.1, Sme2.5_04124.1_g00008.1, Sme2.5_02215.1_g00003.1, Sme2.5_03156.1_g00005.1, Sme2.5_03105.1_g00003.1, Sme2.5_00038.1_g00017.1, Sme2.5_16386.1_g00002.1, Sme2.5_00371.1_g00012.1, Sme2.5_02142.1_g00010.1, Sme2.5_00015.1_g00029.1, Sme2.5_02398.1_g00001.1, Sme2.5_00583.1_g00010.1, Sme2.5_21357.1_g00001.1,
Sme2.5_03136.1_g00001.1, Sme2.5_01325.1_g00009.1, Sme2.5_02789.1_g00009.1, Sme2.5_03546.1_g00006.1, Sme2.5_14031.1_g00001.1, Sme2.5_28573.1_g00001.1, Sme2.5_05160.1_g00003.1, Sme2.5_11582.1_g00001.1, Sme2.5_05798.1_g00001.1, Sme2.5_11780.1_g00001.1, Sme2.5_01999.1_g00012.1, Sme2.5_05658.1_g00005.1, Sme2.5_01832.1_g00006.1, Sme2.5_03996.1_g00003.1, Sme2.5_03878.1_g00001.1, Sme2.5_11588.1_g00001.1, Sme2.5_05858.1_g00006.1, Sme2.5_12475.1_g00001.1, Sme2.5_02237.1_g00009.1, Sme2.5_02914.1_g00001.1, Sme2.5_00345.1_g00022.1, Sme2.5_14204.1_g00001.1, Sme2.5_16661.1_g00001.1, Sme2.5_00681.1_g00007.1, Sme2.5_05015.1_g00001.1,
Sme2.5_00152.1_g00010.1, Sme2.5_00021.1_g00003.1, Sme2.5_00214.1_g00002.1, Sme2.5_03091.1_g00010.1, Sme2.5_00921.1_g00003.1, Sme2.5_07574.1_g00005.1, Sme2.5_06819.1_g00004.1, Sme2.5_10018.1_g00002.1, Sme2.5_00149.1_g00008.1, Sme2.5_05928.1_g00004.1, Sme2.5_03707.1_g00007.1, Sme2.5_02967.1_g00005.1, Sme2.5_01372.1_g00001.1, Sme2.5_00903.1_g00007.1, Sme2.5_00175.1_g00017.1, Sme2.5_00834.1_g00001.1, Sme2.5_01270.1_g00008.1, Sme2.5_00987.1_g00013.1, Sme2.5_14101.1_g00001.1, Sme2.5_00330.1_g00001.1, Sme2.5_07410.1_g00001.1, Sme2.5_00888.1_g00003.1, Sme2.5_00488.1_g00002.1, Sme2.5_07082.1_g00002.1, Sme2.5_00038.1_g00002.1,
Sme2.5_00155.1_g00019.1, Sme2.5_00157.1_g00004.1, Sme2.5_09205.1_g00001.1, Sme2.5_02833.1_g00010.1, Sme2.5_09834.1_g00002.1, Sme2.5_07576.1_g00003.1, Sme2.5_02794.1_g00006.1, Sme2.5_09586.1_g00001.1, Sme2.5_00735.1_g00020.1, Sme2.5_01146.1_g00005.1, Sme2.5_01921.1_g00004.1, Sme2.5_14363.1_g00003.1, Sme2.5_01332.1_g00001.1, Sme2.5_00009.1_g00011.1, Sme2.5_04436.1_g00004.1, Sme2.5_01362.1_g00010.1, Sme2.5_02440.1_g00002.1, Sme2.5_14240.1_g00001.1, Sme2.5_02786.1_g00002.1, Sme2.5_08445.1_g00003.1, Sme2.5_10080.1_g00002.1, Sme2.5_12061.1_g00001.1, Sme2.5_02875.1_g00006.1, Sme2.5_03650.1_g00005.1, Sme2.5_00171.1_g00017.1,
Sme2.5_18845.1_g00001.1, Sme2.5_17925.1_g00001.1, Sme2.5_00081.1_g00007.1, Sme2.5_06639.1_g00002.1, Sme2.5_02055.1_g00007.1, Sme2.5_03868.1_g00007.1, Sme2.5_01683.1_g00001.1, Sme2.5_00132.1_g00012.1, Sme2.5_22393.1_g00002.1, Sme2.5_03102.1_g00005.1, Sme2.5_08058.1_g00003.1, Sme2.5_00238.1_g00009.1, Sme2.5_02531.1_g00007.1, Sme2.5_13864.1_g00001.1, Sme2.5_00852.1_g00014.1, Sme2.5_04960.1_g00002.1, Sme2.5_00423.1_g00002.1, Sme2.5_07034.1_g00002.1, Sme2.5_04572.1_g00001.1, Sme2.5_11515.1_g00003.1, Sme2.5_05312.1_g00002.1, Sme2.5_00345.1_g00009.1, Sme2.5_00333.1_g00014.1, Sme2.5_07659.1_g00004.1, Sme2.5_01323.1_g00001.1,
Sme2.5_00745.1_g00014.1, Sme2.5_04172.1_g00003.1, Sme2.5_00592.1_g00004.1, Sme2.5_01649.1_g00003.1, Sme2.5_00641.1_g00005.1, Sme2.5_04567.1_g00007.1, Sme2.5_05578.1_g00002.1, Sme2.5_09276.1_g00004.1, Sme2.5_01380.1_g00004.1, Sme2.5_10482.1_g00001.1, Sme2.5_05967.1_g00005.1, Sme2.5_03227.1_g00004.1, Sme2.5_00467.1_g00008.1, Sme2.5_00076.1_g00001.1, Sme2.5_05987.1_g00002.1, Sme2.5_02019.1_g00006.1, Sme2.5_05376.1_g00002.1, Sme2.5_03467.1_g00004.1, Sme2.5_01676.1_g00002.1, Sme2.5_00100.1_g00013.1, Sme2.5_01906.1_g00011.1, Sme2.5_06569.1_g00006.1, Sme2.5_01518.1_g00009.1, Sme2.5_00135.1_g00016.1, Sme2.5_00025.1_g00022.1,
Sme2.5_01417.1_g00011.1, Sme2.5_01560.1_g00007.1, Sme2.5_20452.1_g00001.1, Sme2.5_04934.1_g00005.1, Sme2.5_00774.1_g00001.1, Sme2.5_00037.1_g00025.1, Sme2.5_06320.1_g00004.1, Sme2.5_29912.1_g00001.1, Sme2.5_00505.1_g00011.1, Sme2.5_09480.1_g00001.1, Sme2.5_00757.1_g00004.1, Sme2.5_08993.1_g00005.1, Sme2.5_01749.1_g00003.1, Sme2.5_00079.1_g00005.1, Sme2.5_05926.1_g00002.1, Sme2.5_00468.1_g00009.1, Sme2.5_04462.1_g00002.1, Sme2.5_04106.1_g00007.1, Sme2.5_00109.1_g00020.1, Sme2.5_18140.1_g00001.1, Sme2.5_01884.1_g00004.1, Sme2.5_13865.1_g00004.1, Sme2.5_14981.1_g00001.1, Sme2.5_00011.1_g00002.1, Sme2.5_18796.1_g00001.1,
Sme2.5_00461.1_g00010.1, Sme2.5_06522.1_g00001.1, Sme2.5_12599.1_g00003.1, Sme2.5_06332.1_g00002.1, Sme2.5_00187.1_g00012.1, Sme2.5_06858.1_g00004.1, Sme2.5_05312.1_g00007.1, Sme2.5_15665.1_g00001.1, Sme2.5_00185.1_g00015.1, Sme2.5_08220.1_g00001.1, Sme2.5_04228.1_g00004.1, Sme2.5_00826.1_g00007.1, Sme2.5_00487.1_g00010.1, Sme2.5_00310.1_g00010.1, Sme2.5_02455.1_g00004.1, Sme2.5_00003.1_g00015.1, Sme2.5_08391.1_g00001.1, Sme2.5_03118.1_g00004.1, Sme2.5_00744.1_g00004.1, Sme2.5_00079.1_g00019.1, Sme2.5_24611.1_g00001.1, Sme2.5_29155.1_g00001.1, Sme2.5_01490.1_g00002.1, Sme2.5_14370.1_g00001.1, Sme2.5_04478.1_g00003.1,
Sme2.5_03599.1_g00007.1, Sme2.5_07561.1_g00002.1, Sme2.5_03737.1_g00012.1, Sme2.5_00014.1_g00021.1, Sme2.5_06887.1_g00004.1, Sme2.5_00488.1_g00003.1, Sme2.5_00569.1_g00002.1, Sme2.5_11058.1_g00002.1, Sme2.5_01648.1_g00001.1, Sme2.5_00022.1_g00010.1, Sme2.5_01818.1_g00002.1, Sme2.5_04874.1_g00001.1, Sme2.5_04658.1_g00004.1, Sme2.5_02474.1_g00001.1, Sme2.5_01376.1_g00011.1, Sme2.5_03167.1_g00003.1, Sme2.5_03685.1_g00011.1, Sme2.5_05549.1_g00003.1, Sme2.5_00188.1_g00022.1, Sme2.5_02215.1_g00004.1, Sme2.5_03891.1_g00006.1, Sme2.5_11945.1_g00002.1, Sme2.5_00146.1_g00020.1, Sme2.5_06953.1_g00008.1, Sme2.5_08418.1_g00002.1,
Sme2.5_10058.1_g00001.1, Sme2.5_03709.1_g00004.1, Sme2.5_05729.1_g00003.1, Sme2.5_00694.1_g00007.1, Sme2.5_02596.1_g00002.1, Sme2.5_15692.1_g00002.1, Sme2.5_00254.1_g00001.1, Sme2.5_02103.1_g00011.1, Sme2.5_04658.1_g00005.1, Sme2.5_00128.1_g00008.1, Sme2.5_02571.1_g00007.1, Sme2.5_02785.1_g00006.1, Sme2.5_06720.1_g00001.1, Sme2.5_04572.1_g00002.1, Sme2.5_13825.1_g00001.1, Sme2.5_04504.1_g00003.1, Sme2.5_02052.1_g00001.1, Sme2.5_00896.1_g00002.1, Sme2.5_06021.1_g00002.1, Sme2.5_00283.1_g00008.1, Sme2.5_00719.1_g00009.1, Sme2.5_00925.1_g00012.1, Sme2.5_03359.1_g00007.1, Sme2.5_30675.1_g00001.1, Sme2.5_00202.1_g00011.1,
Sme2.5_00366.1_g00006.1, Sme2.5_00981.1_g00001.1, Sme2.5_00779.1_g00006.1, Sme2.5_04355.1_g00002.1, Sme2.5_09145.1_g00001.1, Sme2.5_00690.1_g00015.1, Sme2.5_00137.1_g00010.1, Sme2.5_08377.1_g00004.1, Sme2.5_00290.1_g00011.1, Sme2.5_05879.1_g00003.1, Sme2.5_02309.1_g00009.1, Sme2.5_09953.1_g00001.1, Sme2.5_05184.1_g00008.1, Sme2.5_07072.1_g00002.1, Sme2.5_04140.1_g00003.1, Sme2.5_05234.1_g00002.1, Sme2.5_06713.1_g00003.1, Sme2.5_00023.1_g00020.1, Sme2.5_02468.1_g00010.1, Sme2.5_09733.1_g00002.1, Sme2.5_10025.1_g00001.1, Sme2.5_00899.1_g00005.1, Sme2.5_09641.1_g00001.1, Sme2.5_00753.1_g00007.1, Sme2.5_11619.1_g00001.1,
Sme2.5_00743.1_g00004.1, Sme2.5_02407.1_g00006.1, Sme2.5_01372.1_g00004.1, Sme2.5_05756.1_g00004.1, Sme2.5_11737.1_g00001.1, Sme2.5_03307.1_g00009.1, Sme2.5_10858.1_g00002.1, Sme2.5_10300.1_g00001.1, Sme2.5_01582.1_g00009.1, Sme2.5_00798.1_g00004.1, Sme2.5_00135.1_g00008.1, Sme2.5_03214.1_g00013.1, Sme2.5_22373.1_g00002.1, Sme2.5_03513.1_g00003.1, Sme2.5_09222.1_g00004.1, Sme2.5_00085.1_g00029.1, Sme2.5_06530.1_g00003.1, Sme2.5_14154.1_g00002.1, Sme2.5_07944.1_g00001.1, Sme2.5_00949.1_g00029.1, Sme2.5_01925.1_g00006.1, Sme2.5_02239.1_g00001.1, Sme2.5_03194.1_g00003.1, Sme2.5_00286.1_g00007.1, Sme2.5_15943.1_g00001.1,
Sme2.5_04425.1_g00005.1, Sme2.5_10867.1_g00001.1, Sme2.5_06021.1_g00001.1, Sme2.5_00735.1_g00021.1, Sme2.5_00648.1_g00017.1, Sme2.5_02964.1_g00002.1, Sme2.5_00876.1_g00010.1, Sme2.5_03738.1_g00004.1, Sme2.5_03233.1_g00005.1, Sme2.5_00842.1_g00002.1, Sme2.5_00049.1_g00030.1, Sme2.5_06638.1_g00002.1, Sme2.5_19216.1_g00001.1, Sme2.5_02253.1_g00007.1, Sme2.5_03039.1_g00006.1, Sme2.5_18939.1_g00001.1, Sme2.5_03109.1_g00001.1, Sme2.5_05653.1_g00003.1, Sme2.5_10286.1_g00001.1, Sme2.5_00938.1_g00002.1, Sme2.5_00256.1_g00010.1, Sme2.5_03961.1_g00006.1, Sme2.5_00325.1_g00018.1, Sme2.5_01509.1_g00010.1, Sme2.5_00140.1_g00010.1,
Sme2.5_00962.1_g00006.1, Sme2.5_16187.1_g00001.1, Sme2.5_04380.1_g00014.1, Sme2.5_01907.1_g00014.1, Sme2.5_00091.1_g00016.1, Sme2.5_03104.1_g00001.1, Sme2.5_06032.1_g00002.1, Sme2.5_08156.1_g00002.1, Sme2.5_00049.1_g00019.1, Sme2.5_13681.1_g00002.1, Sme2.5_05508.1_g00001.1, Sme2.5_00942.1_g00002.1, Sme2.5_00978.1_g00005.1, Sme2.5_01958.1_g00004.1, Sme2.5_00447.1_g00003.1, Sme2.5_03677.1_g00005.1, Sme2.5_00733.1_g00004.1, Sme2.5_03788.1_g00005.1, Sme2.5_04169.1_g00002.1, Sme2.5_04383.1_g00002.1, Sme2.5_01234.1_g00005.1, Sme2.5_00011.1_g00039.1, Sme2.5_00367.1_g00005.1, Sme2.5_04486.1_g00003.1, Sme2.5_15685.1_g00002.1,
Sme2.5_03311.1_g00013.1, Sme2.5_15900.1_g00002.1, Sme2.5_00219.1_g00013.1, Sme2.5_00097.1_g00022.1, Sme2.5_05133.1_g00004.1, Sme2.5_05788.1_g00006.1, Sme2.5_18101.1_g00001.1, Sme2.5_00239.1_g00015.1, Sme2.5_00921.1_g00004.1, Sme2.5_00631.1_g00006.1, Sme2.5_03750.1_g00004.1, Sme2.5_08129.1_g00002.1, Sme2.5_01420.1_g00005.1, Sme2.5_04333.1_g00005.1, Sme2.5_02450.1_g00005.1, Sme2.5_06914.1_g00003.1, Sme2.5_00827.1_g00008.1, Sme2.5_01860.1_g00005.1, Sme2.5_01603.1_g00005.1, Sme2.5_00825.1_g00008.1, Sme2.5_00142.1_g00004.1, Sme2.5_04358.1_g00001.1, Sme2.5_04538.1_g00004.1, Sme2.5_19168.1_g00001.1, Sme2.5_02733.1_g00007.1,
Sme2.5_13476.1_g00001.1, Sme2.5_03810.1_g00010.1, Sme2.5_01753.1_g00012.1, Sme2.5_00928.1_g00014.1, Sme2.5_02134.1_g00009.1, Sme2.5_02272.1_g00009.1, Sme2.5_02199.1_g00003.1, Sme2.5_11570.1_g00001.1, Sme2.5_01792.1_g00003.1, Sme2.5_03028.1_g00008.1, Sme2.5_03228.1_g00007.1, Sme2.5_19482.1_g00001.1, Sme2.5_00042.1_g00023.1, Sme2.5_04205.1_g00002.1, Sme2.5_11473.1_g00001.1, Sme2.5_05878.1_g00004.1, Sme2.5_03816.1_g00001.1, Sme2.5_00152.1_g00009.1, Sme2.5_21960.1_g00001.1, Sme2.5_02676.1_g00010.1, Sme2.5_14509.1_g00002.1, Sme2.5_01595.1_g00002.1, Sme2.5_09593.1_g00003.1, Sme2.5_00009.1_g00038.1, Sme2.5_01412.1_g00003.1,
Sme2.5_00003.1_g00063.1, Sme2.5_08713.1_g00002.1, Sme2.5_02773.1_g00005.1, Sme2.5_16139.1_g00002.1, Sme2.5_03471.1_g00002.1, Sme2.5_01901.1_g00002.1, Sme2.5_00039.1_g00022.1, Sme2.5_00423.1_g00019.1, Sme2.5_14706.1_g00001.1, Sme2.5_00276.1_g00011.1, Sme2.5_00209.1_g00007.1, Sme2.5_01379.1_g00009.1, Sme2.5_09143.1_g00002.1, Sme2.5_00193.1_g00009.1, Sme2.5_01181.1_g00006.1, Sme2.5_01435.1_g00007.1, Sme2.5_12464.1_g00002.1, Sme2.5_06627.1_g00001.1, Sme2.5_09118.1_g00003.1, Sme2.5_05276.1_g00002.1, Sme2.5_02518.1_g00006.1, Sme2.5_00489.1_g00009.1, Sme2.5_00187.1_g00011.1, Sme2.5_09898.1_g00002.1, Sme2.5_01653.1_g00011.1,
Sme2.5_01388.1_g00008.1, Sme2.5_04706.1_g00004.1, Sme2.5_03103.1_g00002.1, Sme2.5_00097.1_g00010.1, Sme2.5_10003.1_g00005.1, Sme2.5_21652.1_g00001.1, Sme2.5_00193.1_g00016.1, Sme2.5_07270.1_g00001.1, Sme2.5_11248.1_g00002.1, Sme2.5_03565.1_g00008.1, Sme2.5_06503.1_g00001.1, Sme2.5_11206.1_g00003.1, Sme2.5_00755.1_g00009.1, Sme2.5_00130.1_g00001.1, Sme2.5_00648.1_g00002.1, Sme2.5_10615.1_g00003.1, Sme2.5_00521.1_g00011.1, Sme2.5_01048.1_g00001.1, Sme2.5_02176.1_g00004.1, Sme2.5_03747.1_g00002.1, Sme2.5_30128.1_g00001.1, Sme2.5_09789.1_g00001.1, Sme2.5_06594.1_g00005.1, Sme2.5_03480.1_g00004.1, Sme2.5_00535.1_g00003.1,
Sme2.5_00921.1_g00020.1, Sme2.5_06695.1_g00004.1, Sme2.5_04921.1_g00005.1, Sme2.5_03720.1_g00001.1, Sme2.5_00136.1_g00010.1, Sme2.5_07415.1_g00003.1, Sme2.5_06597.1_g00002.1, Sme2.5_01743.1_g00002.1, Sme2.5_03122.1_g00005.1, Sme2.5_01600.1_g00006.1, Sme2.5_03733.1_g00001.1, Sme2.5_08071.1_g00003.1, Sme2.5_18299.1_g00001.1, Sme2.5_00822.1_g00007.1, Sme2.5_03689.1_g00007.1, Sme2.5_15570.1_g00002.1, Sme2.5_03515.1_g00004.1, Sme2.5_10515.1_g00002.1, Sme2.5_00562.1_g00017.1, Sme2.5_00982.1_g00004.1, Sme2.5_03129.1_g00004.1, Sme2.5_04713.1_g00003.1, Sme2.5_12786.1_g00001.1, Sme2.5_15203.1_g00001.1, Sme2.5_03719.1_g00010.1,
Sme2.5_03886.1_g00001.1, Sme2.5_00198.1_g00021.1, Sme2.5_07036.1_g00003.1, Sme2.5_05387.1_g00007.1, Sme2.5_23947.1_g00001.1, Sme2.5_05440.1_g00002.1, Sme2.5_00048.1_g00008.1, Sme2.5_00416.1_g00002.1, Sme2.5_00699.1_g00004.1, Sme2.5_00932.1_g00004.1, Sme2.5_01319.1_g00005.1, Sme2.5_13074.1_g00001.1, Sme2.5_08722.1_g00002.1, Sme2.5_00624.1_g00007.1, Sme2.5_00083.1_g00008.1, Sme2.5_01398.1_g00015.1, Sme2.5_00008.1_g00036.1, Sme2.5_00064.1_g00028.1, Sme2.5_00420.1_g00013.1, Sme2.5_00295.1_g00016.1, Sme2.5_01181.1_g00005.1, Sme2.5_03170.1_g00004.1, Sme2.5_02075.1_g00004.1, Sme2.5_00142.1_g00003.1, Sme2.5_00446.1_g00004.1,
Sme2.5_00070.1_g00007.1, Sme2.5_07436.1_g00006.1, Sme2.5_01846.1_g00003.1, Sme2.5_02395.1_g00003.1, Sme2.5_05048.1_g00006.1, Sme2.5_24685.1_g00001.1, Sme2.5_03515.1_g00005.1, Sme2.5_13603.1_g00001.1, Sme2.5_02389.1_g00004.1, Sme2.5_02215.1_g00002.1, Sme2.5_02095.1_g00005.1, Sme2.5_01918.1_g00005.1, Sme2.5_00468.1_g00017.1, Sme2.5_04673.1_g00001.1, Sme2.5_06720.1_g00002.1, Sme2.5_02819.1_g00008.1, Sme2.5_08439.1_g00002.1, Sme2.5_02458.1_g00004.1, Sme2.5_08418.1_g00003.1, Sme2.5_00359.1_g00008.1, Sme2.5_10247.1_g00004.1, Sme2.5_18309.1_g00001.1, Sme2.5_05168.1_g00002.1, Sme2.5_05290.1_g00002.1, Sme2.5_12817.1_g00001.1,
Sme2.5_05758.1_g00001.1, Sme2.5_03879.1_g00002.1, Sme2.5_05699.1_g00002.1, Sme2.5_07478.1_g00002.1, Sme2.5_04796.1_g00003.1, Sme2.5_00011.1_g00003.1, Sme2.5_00016.1_g00017.1, Sme2.5_00628.1_g00011.1, Sme2.5_00386.1_g00008.1, Sme2.5_10000.1_g00003.1, Sme2.5_02637.1_g00004.1, Sme2.5_00119.1_g00007.1, Sme2.5_01402.1_g00003.1, Sme2.5_03242.1_g00007.1, Sme2.5_01843.1_g00009.1, Sme2.5_05083.1_g00006.1, Sme2.5_05943.1_g00001.1, Sme2.5_07683.1_g00001.1, Sme2.5_02371.1_g00003.1, Sme2.5_07293.1_g00001.1, Sme2.5_00072.1_g00017.1, Sme2.5_07353.1_g00001.1, Sme2.5_06064.1_g00007.1, Sme2.5_04732.1_g00001.1, Sme2.5_08803.1_g00001.1,
Sme2.5_00010.1_g00006.1, Sme2.5_12733.1_g00001.1, Sme2.5_04106.1_g00006.1, Sme2.5_00264.1_g00022.1, Sme2.5_03277.1_g00006.1, Sme2.5_00022.1_g00008.1, Sme2.5_00248.1_g00010.1, Sme2.5_12267.1_g00003.1, Sme2.5_07415.1_g00001.1, Sme2.5_06810.1_g00002.1, Sme2.5_15166.1_g00001.1, Sme2.5_05003.1_g00003.1, Sme2.5_02051.1_g00004.1, Sme2.5_02401.1_g00003.1, Sme2.5_08665.1_g00005.1, Sme2.5_10433.1_g00001.1, Sme2.5_00994.1_g00006.1, Sme2.5_11638.1_g00001.1, Sme2.5_02969.1_g00001.1, Sme2.5_01458.1_g00001.1, Sme2.5_00938.1_g00001.1, Sme2.5_07813.1_g00003.1, Sme2.5_00781.1_g00004.1, Sme2.5_10537.1_g00001.1, Sme2.5_01692.1_g00007.1,
Sme2.5_01385.1_g00003.1, Sme2.5_10393.1_g00002.1, Sme2.5_04226.1_g00006.1, Sme2.5_00079.1_g00010.1, Sme2.5_00142.1_g00001.1, Sme2.5_11204.1_g00001.1, Sme2.5_00196.1_g00005.1, Sme2.5_01793.1_g00002.1, Sme2.5_00422.1_g00003.1, Sme2.5_06500.1_g00001.1, Sme2.5_00019.1_g00024.1, Sme2.5_09959.1_g00001.1, Sme2.5_04102.1_g00006.1, Sme2.5_00987.1_g00012.1, Sme2.5_05755.1_g00001.1, Sme2.5_01375.1_g00009.1, Sme2.5_05588.1_g00006.1, Sme2.5_01179.1_g00011.1, Sme2.5_03319.1_g00009.1, Sme2.5_03862.1_g00001.1, Sme2.5_04295.1_g00008.1, Sme2.5_08344.1_g00001.1, Sme2.5_01593.1_g00002.1, Sme2.5_05565.1_g00002.1, Sme2.5_05928.1_g00005.1,
Sme2.5_08755.1_g00002.1, Sme2.5_08694.1_g00002.1, Sme2.5_01512.1_g00003.1, Sme2.5_01974.1_g00004.1, Sme2.5_01284.1_g00013.1, Sme2.5_00039.1_g00014.1, Sme2.5_23122.1_g00001.1, Sme2.5_10885.1_g00002.1, Sme2.5_03815.1_g00002.1, Sme2.5_01964.1_g00003.1, Sme2.5_00143.1_g00005.1, Sme2.5_05964.1_g00005.1, Sme2.5_24446.1_g00001.1, Sme2.5_03986.1_g00004.1, Sme2.5_00402.1_g00005.1, Sme2.5_09932.1_g00002.1, Sme2.5_00009.1_g00043.1, Sme2.5_11468.1_g00003.1, Sme2.5_10467.1_g00002.1, Sme2.5_08571.1_g00001.1, Sme2.5_04231.1_g00004.1, Sme2.5_05052.1_g00005.1, Sme2.5_01332.1_g00002.1, Sme2.5_06755.1_g00003.1, Sme2.5_00751.1_g00004.1,
Sme2.5_11638.1_g00002.1, Sme2.5_00013.1_g00005.1, Sme2.5_00640.1_g00005.1, Sme2.5_08155.1_g00002.1, Sme2.5_00535.1_g00004.1, Sme2.5_00644.1_g00009.1, Sme2.5_03503.1_g00003.1, Sme2.5_02976.1_g00004.1, Sme2.5_00003.1_g00030.1, Sme2.5_01353.1_g00007.1, Sme2.5_01653.1_g00010.1, Sme2.5_07985.1_g00004.1, Sme2.5_02106.1_g00008.1, Sme2.5_00295.1_g00011.1, Sme2.5_04953.1_g00001.1, Sme2.5_02487.1_g00002.1, Sme2.5_11873.1_g00002.1, Sme2.5_03442.1_g00001.1, Sme2.5_01059.1_g00004.1, Sme2.5_00381.1_g00002.1, Sme2.5_11074.1_g00001.1, Sme2.5_02896.1_g00009.1, Sme2.5_05878.1_g00003.1, Sme2.5_04514.1_g00004.1, Sme2.5_12667.1_g00005.1,
Sme2.5_02717.1_g00002.1, Sme2.5_14738.1_g00002.1, Sme2.5_02486.1_g00006.1, Sme2.5_04748.1_g00001.1, Sme2.5_01800.1_g00003.1, Sme2.5_00223.1_g00001.1, Sme2.5_00842.1_g00001.1, Sme2.5_01896.1_g00003.1, Sme2.5_01509.1_g00008.1, Sme2.5_02782.1_g00010.1, Sme2.5_00236.1_g00014.1, Sme2.5_00468.1_g00010.1, Sme2.5_09068.1_g00003.1, Sme2.5_00166.1_g00017.1, Sme2.5_00295.1_g00010.1, Sme2.5_09202.1_g00001.1, Sme2.5_06965.1_g00006.1, Sme2.5_02557.1_g00002.1, Sme2.5_01564.1_g00010.1
